# Eucgr.F00621 targets

Organism: Eucalyptus grandis
Source: PlantRegMap
Method: promoter scan with the factor's binding motif, no further support

Genes with the motif in their promoter (449):
Eucgr.A00021, Eucgr.A00482, Eucgr.A00611, Eucgr.A00614, Eucgr.A00696, Eucgr.A00699, Eucgr.A00852, Eucgr.A00918, Eucgr.A00938, Eucgr.A00943, Eucgr.A01271, Eucgr.A01351, Eucgr.A01400, Eucgr.A01482, Eucgr.A01525, Eucgr.A01564, Eucgr.A01749, Eucgr.A01753, Eucgr.A01948, Eucgr.A02019, Eucgr.A02041, Eucgr.A02147, Eucgr.A02260, Eucgr.A02291, Eucgr.A02459,
Eucgr.A02469, Eucgr.A02509, Eucgr.A02565, Eucgr.A02597, Eucgr.A02818, Eucgr.A02848, Eucgr.A02849, Eucgr.B00026, Eucgr.B00060, Eucgr.B00098, Eucgr.B00141, Eucgr.B00214, Eucgr.B00246, Eucgr.B00387, Eucgr.B00519, Eucgr.B00535, Eucgr.B00563, Eucgr.B00602, Eucgr.B00658, Eucgr.B00682, Eucgr.B00755, Eucgr.B00838, Eucgr.B00943, Eucgr.B00949, Eucgr.B01055,
Eucgr.B01113, Eucgr.B01116, Eucgr.B01241, Eucgr.B01349, Eucgr.B01351, Eucgr.B01353, Eucgr.B01404, Eucgr.B01452, Eucgr.B01472, Eucgr.B01777, Eucgr.B01888, Eucgr.B01983, Eucgr.B01987, Eucgr.B02129, Eucgr.B02159, Eucgr.B02371, Eucgr.B02429, Eucgr.B02677, Eucgr.B02761, Eucgr.B02882, Eucgr.B03226, Eucgr.B03227, Eucgr.B03320, Eucgr.B03375, Eucgr.B03428,
Eucgr.B03521, Eucgr.B03540, Eucgr.B03634, Eucgr.B03649, Eucgr.B03693, Eucgr.B03874, Eucgr.C00132, Eucgr.C00384, Eucgr.C00550, Eucgr.C00584, Eucgr.C00653, Eucgr.C00802, Eucgr.C00836, Eucgr.C00848, Eucgr.C00960, Eucgr.C01048, Eucgr.C01182, Eucgr.C01243, Eucgr.C01586, Eucgr.C01587, Eucgr.C01607, Eucgr.C01758, Eucgr.C02112, Eucgr.C02177, Eucgr.C02412,
Eucgr.C02449, Eucgr.C02618, Eucgr.C02649, Eucgr.C03107, Eucgr.C03135, Eucgr.C03160, Eucgr.C03370, Eucgr.C03539, Eucgr.C03541, Eucgr.C03543, Eucgr.C03547, Eucgr.C03551, Eucgr.C03608, Eucgr.C03613, Eucgr.C03673, Eucgr.C03726, Eucgr.C03936, Eucgr.C04049, Eucgr.C04111, Eucgr.C04128, Eucgr.C04143, Eucgr.C04216, Eucgr.C04257, Eucgr.D00158, Eucgr.D00214,
Eucgr.D00237, Eucgr.D00520, Eucgr.D00522, Eucgr.D00752, Eucgr.D00755, Eucgr.D00842, Eucgr.D00843, Eucgr.D00844, Eucgr.D00941, Eucgr.D01000, Eucgr.D01050, Eucgr.D01077, Eucgr.D01188, Eucgr.D01389, Eucgr.D01416, Eucgr.D01417, Eucgr.D01803, Eucgr.D01852, Eucgr.D01882, Eucgr.D01966, Eucgr.D02244, Eucgr.D02252, Eucgr.D02280, Eucgr.D02325, Eucgr.D02430,
Eucgr.D02466, Eucgr.D02509, Eucgr.E00001, Eucgr.E00003, Eucgr.E00014, Eucgr.E00204, Eucgr.E00208, Eucgr.E00303, Eucgr.E00337, Eucgr.E00348, Eucgr.E00401, Eucgr.E00422, Eucgr.E00615, Eucgr.E00640, Eucgr.E00689, Eucgr.E00980, Eucgr.E01008, Eucgr.E01214, Eucgr.E01477, Eucgr.E01529, Eucgr.E01633, Eucgr.E01662, Eucgr.E02024, Eucgr.E02052, Eucgr.E02290,
Eucgr.E02449, Eucgr.E02706, Eucgr.E03077, Eucgr.E03080, Eucgr.E03135, Eucgr.E03214, Eucgr.E03277, Eucgr.E03316, Eucgr.E03510, Eucgr.E03612, Eucgr.E03715, Eucgr.E03852, Eucgr.E03950, Eucgr.E04025, Eucgr.E04027, Eucgr.E04077, Eucgr.E04320, Eucgr.E04362, Eucgr.F00077, Eucgr.F00091, Eucgr.F00114, Eucgr.F00123, Eucgr.F00244, Eucgr.F00310, Eucgr.F00477,
Eucgr.F00533, Eucgr.F00568, Eucgr.F00654, Eucgr.F00660, Eucgr.F00665, Eucgr.F00675, Eucgr.F00676, Eucgr.F00682, Eucgr.F00684, Eucgr.F00688, Eucgr.F00689, Eucgr.F00693, Eucgr.F00694, Eucgr.F00700, Eucgr.F00701, Eucgr.F00706, Eucgr.F00749, Eucgr.F01288, Eucgr.F01382, Eucgr.F01781, Eucgr.F01835, Eucgr.F01853, Eucgr.F01943, Eucgr.F01950, Eucgr.F01988,
Eucgr.F02265, Eucgr.F02292, Eucgr.F02295, Eucgr.F02299, Eucgr.F02383, Eucgr.F02813, Eucgr.F02873, Eucgr.F02888, Eucgr.F03003, Eucgr.F03173, Eucgr.F03189, Eucgr.F03193, Eucgr.F03370, Eucgr.F03371, Eucgr.F03457, Eucgr.F03518, Eucgr.F03580, Eucgr.F03628, Eucgr.F03665, Eucgr.F03693, Eucgr.F03742, Eucgr.F03816, Eucgr.F03855, Eucgr.F03979, Eucgr.F04008,
Eucgr.F04011, Eucgr.F04188, Eucgr.F04201, Eucgr.F04372, Eucgr.G00040, Eucgr.G00043, Eucgr.G00114, Eucgr.G00559, Eucgr.G00574, Eucgr.G00721, Eucgr.G00772, Eucgr.G00888, Eucgr.G00908, Eucgr.G00918, Eucgr.G00920, Eucgr.G01094, Eucgr.G01143, Eucgr.G01248, Eucgr.G01282, Eucgr.G01503, Eucgr.G01573, Eucgr.G01640, Eucgr.G01881, Eucgr.G01884, Eucgr.G01934,
Eucgr.G01959, Eucgr.G02349, Eucgr.G02382, Eucgr.G02567, Eucgr.G02665, Eucgr.G02679, Eucgr.G02828, Eucgr.G02851, Eucgr.G02937, Eucgr.G03207, Eucgr.H00051, Eucgr.H00135, Eucgr.H00159, Eucgr.H00161, Eucgr.H00291, Eucgr.H00360, Eucgr.H00496, Eucgr.H00600, Eucgr.H00603, Eucgr.H00606, Eucgr.H00607, Eucgr.H00620, Eucgr.H00949, Eucgr.H01000, Eucgr.H01018,
Eucgr.H01023, Eucgr.H01027, Eucgr.H01033, Eucgr.H01191, Eucgr.H01369, Eucgr.H01613, Eucgr.H01863, Eucgr.H01941, Eucgr.H02303, Eucgr.H02305, Eucgr.H02498, Eucgr.H02509, Eucgr.H02658, Eucgr.H02659, Eucgr.H02808, Eucgr.H02944, Eucgr.H03038, Eucgr.H03362, Eucgr.H03482, Eucgr.H03585, Eucgr.H03589, Eucgr.H03622, Eucgr.H03860, Eucgr.H03884, Eucgr.H03902,
Eucgr.H03938, Eucgr.H03945, Eucgr.H03972, Eucgr.H04001, Eucgr.H04016, Eucgr.H04017, Eucgr.H04307, Eucgr.H04367, Eucgr.H04377, Eucgr.H04428, Eucgr.H04437, Eucgr.H04669, Eucgr.H04920, Eucgr.H04941, Eucgr.H04965, Eucgr.I00038, Eucgr.I00160, Eucgr.I00187, Eucgr.I00219, Eucgr.I00257, Eucgr.I00418, Eucgr.I00623, Eucgr.I00744, Eucgr.I00780, Eucgr.I00964,
Eucgr.I01041, Eucgr.I01098, Eucgr.I01240, Eucgr.I01400, Eucgr.I01572, Eucgr.I01609, Eucgr.I01723, Eucgr.I01724, Eucgr.I02058, Eucgr.I02255, Eucgr.I02729, Eucgr.I02730, Eucgr.I02748, Eucgr.I02761, Eucgr.I02762, Eucgr.J00139, Eucgr.J00158, Eucgr.J00160, Eucgr.J00307, Eucgr.J00362, Eucgr.J00857, Eucgr.J00960, Eucgr.J01026, Eucgr.J01058, Eucgr.J01184,
Eucgr.J01203, Eucgr.J01240, Eucgr.J01590, Eucgr.J01643, Eucgr.J01867, Eucgr.J02001, Eucgr.J02049, Eucgr.J02104, Eucgr.J02155, Eucgr.J02449, Eucgr.J03065, Eucgr.J03074, Eucgr.K00203, Eucgr.K00216, Eucgr.K00239, Eucgr.K00572, Eucgr.K00573, Eucgr.K00709, Eucgr.K00951, Eucgr.K01016, Eucgr.K01087, Eucgr.K01101, Eucgr.K01336, Eucgr.K01337, Eucgr.K01340,
Eucgr.K01473, Eucgr.K01528, Eucgr.K01533, Eucgr.K01535, Eucgr.K01583, Eucgr.K01777, Eucgr.K01808, Eucgr.K01915, Eucgr.K02184, Eucgr.K02300, Eucgr.K02462, Eucgr.K02485, Eucgr.K02728, Eucgr.K02869, Eucgr.K02871, Eucgr.K02963, Eucgr.K03051, Eucgr.K03129, Eucgr.K03247, Eucgr.K03274, Eucgr.K03299, Eucgr.K03300, Eucgr.K03379, Eucgr.K03498, Eucgr.K03499,
Eucgr.K03582, Eucgr.L00080, Eucgr.L00394, Eucgr.L00401, Eucgr.L00665, Eucgr.L00747, Eucgr.L01099, Eucgr.L01178, Eucgr.L01465, Eucgr.L01608, Eucgr.L01784, Eucgr.L01982, Eucgr.L01995, Eucgr.L02088, Eucgr.L02613, Eucgr.L02639, Eucgr.L02646, Eucgr.L02750, Eucgr.L02800, Eucgr.L02824, Eucgr.L03450, Eucgr.L03519, Eucgr.L03647, Eucgr.L03669
